Purine metabolism - Dyadobacter endophyticus
KEGG pathway dend00230
Organism: Dyadobacter endophyticus (Prokaryotes > Bacteria > Bacteroidota > Dyadobacter)
Projected from a reference pathway through KEGG orthologs, so not all of it need apply to this organism.
Only part of this genome's gene assignments is listed here.
Class: Metabolism > Nucleotide metabolism

## De novo purine biosynthesis, PRPP + glutamine => IMP (module M00048, complete in this genome)
1) 5-Phospho-alpha-D-ribose 1-diphosphate + L-Glutamine => 5-Phosphoribosylamine. Reaction R01072.
2) 5-Phosphoribosylamine => 5'-Phosphoribosylglycinamide. Reaction R04144.
3) 5'-Phosphoribosylglycinamide => 5'-Phosphoribosyl-N-formylglycinamide. 10-Formyltetrahydrofolate + 5'-Phosphoribosylglycinamide <=> Tetrahydrofolate + 5'-Phosphoribosyl-N-formylglycinamide (R04325, EC 2.1.2.2). Catalysed by phosphoribosylglycinamide formyltransferase 1: purN (ACN9ML_14715).
4) 5'-Phosphoribosyl-N-formylglycinamide => 2-(Formamido)-N1-(5'-phosphoribosyl)acetamidine. ATP + 5'-Phosphoribosyl-N-formylglycinamide + L-Glutamine + H2O <=> ADP + Orthophosphate + 2-(Formamido)-N1-(5'-phosphoribosyl)acetamidine + L-Glutamate (R04463, EC 6.3.5.3). Catalysed by phosphoribosylformylglycinamidine synthase: purL (ACN9ML_02050).
5) 2-(Formamido)-N1-(5'-phosphoribosyl)acetamidine => Aminoimidazole ribotide. Reaction R04208.
6) Aminoimidazole ribotide => 5-Carboxyamino-1-(5-phospho-D-ribosyl)imidazole. ATP + Aminoimidazole ribotide + HCO3- <=> ADP + Orthophosphate + 5-Carboxyamino-1-(5-phospho-D-ribosyl)imidazole (R07404, EC 6.3.4.18). Catalysed by 5-(carboxyamino)imidazole ribonucleotide synthase: ACN9ML_31655.
7) 5-Carboxyamino-1-(5-phospho-D-ribosyl)imidazole <=> 1-(5-Phospho-D-ribosyl)-5-amino-4-imidazolecarboxylate. Reaction R07405.
8) 1-(5-Phospho-D-ribosyl)-5-amino-4-imidazolecarboxylate <=> 1-(5'-Phosphoribosyl)-5-amino-4-(N-succinocarboxamide)-imidazole. Reaction R04591.
9) 1-(5'-Phosphoribosyl)-5-amino-4-(N-succinocarboxamide)-imidazole <=> 1-(5'-Phosphoribosyl)-5-amino-4-imidazolecarboxamide. 1-(5'-Phosphoribosyl)-5-amino-4-(N-succinocarboxamide)-imidazole <=> Fumarate + 1-(5'-Phosphoribosyl)-5-amino-4-imidazolecarboxamide (R04559, EC 4.3.2.2). Catalysed by adenylosuccinate lyase: purB (ACN9ML_20700).
10) 1-(5'-Phosphoribosyl)-5-amino-4-imidazolecarboxamide => 1-(5'-Phosphoribosyl)-5-formamido-4-imidazolecarboxamide. 10-Formyltetrahydrofolate + 1-(5'-Phosphoribosyl)-5-amino-4-imidazolecarboxamide <=> Tetrahydrofolate + 1-(5'-Phosphoribosyl)-5-formamido-4-imidazolecarboxamide (R04560, EC 2.1.2.3). Catalysed by phosphoribosylaminoimidazolecarboxamide formyltransferase / IMP cyclohydrolase: purH (ACN9ML_17900).
11) 1-(5'-Phosphoribosyl)-5-formamido-4-imidazolecarboxamide <=> IMP. IMP + H2O <=> 1-(5'-Phosphoribosyl)-5-formamido-4-imidazolecarboxamide (R01127, EC 3.5.4.10). Catalysed by phosphoribosylaminoimidazolecarboxamide formyltransferase / IMP cyclohydrolase: purH.

## Guanine ribonucleotide biosynthesis, IMP => GDP,GTP (module M00050, partly present)
1) IMP => Xanthosine 5'-phosphate. Reaction R01130.
2) Xanthosine 5'-phosphate => GMP. ATP + Xanthosine 5'-phosphate + Ammonia <=> AMP + Diphosphate + GMP (R01230, EC 6.3.5.2). Catalysed by GMP synthase (glutamine-hydrolysing): guaA (ACN9ML_15800). Alternatively: ATP + Xanthosine 5'-phosphate + L-Glutamine + H2O <=> AMP + Diphosphate + GMP + L-Glutamate (R01231, EC 6.3.5.2). Catalysed by GMP synthase (glutamine-hydrolysing): guaA.
3) GMP <=> GDP. ATP + GMP <=> ADP + GDP (R00332, EC 2.7.4.8). Catalysed by guanylate kinase: gmk (ACN9ML_22150).
4) GDP <=> GTP. Reaction R00330.

## Further reactions
IMP => Inosine. IMP + H2O <=> Inosine + Orthophosphate (R01126, EC 3.1.3.5). Catalysed by 5'-nucleotidase: ACN9ML_03085; 5'/3'-nucleotidase: surE (ACN9ML_03575), surE (ACN9ML_03900).
AMP => Adenosine. AMP + H2O <=> Adenosine + Orthophosphate (R00183, EC 3.1.3.5). Catalysed by 5'-nucleotidase: ACN9ML_03085; 5'/3'-nucleotidase: surE.
Hypoxanthine => Xanthine. Hypoxanthine + NAD+ + H2O <=> Xanthine + NADH + H+ (R01768, EC 1.17.1.4). Catalysed by xanthine dehydrogenase YagS FAD-binding subunit: ACN9ML_08720.
Xanthine => Urate. Xanthine + NAD+ + H2O <=> Urate + NADH + H+ (R02103, EC 1.17.1.4). Catalysed by xanthine dehydrogenase YagS FAD-binding subunit: ACN9ML_08720.
N6-(1,2-Dicarboxyethyl)-AMP => AMP. N6-(1,2-Dicarboxyethyl)-AMP <=> Fumarate + AMP (R01083, EC 4.3.2.2). Catalysed by adenylosuccinate lyase: purB.
GMP => Guanosine. GMP + H2O <=> Guanosine + Orthophosphate (R01227, EC 3.1.3.5). Catalysed by 5'-nucleotidase: ACN9ML_03085; 5'/3'-nucleotidase: surE.
Adenine => Hypoxanthine. Adenine + H2O <=> Hypoxanthine + Ammonia (R01244, EC 3.5.4.2). Catalysed by adenine deaminase: ade (ACN9ML_31510).
Hypoxanthine => IMP. IMP + Diphosphate <=> Hypoxanthine + 5-Phospho-alpha-D-ribose 1-diphosphate (R01132, EC 2.4.2.8). Catalysed by hypoxanthine phosphoribosyltransferase: hpt (ACN9ML_21685).
Deoxyadenosine => dAMP. ATP + Deoxyadenosine <=> ADP + dAMP (R02089, EC 2.7.1.76). Catalysed by deoxyadenosine/deoxycytidine kinase: ACN9ML_03915.
dAMP <=> Deoxyadenosine. dAMP + H2O <=> Deoxyadenosine + Orthophosphate (R02088, EC 3.1.3.5). Catalysed by 5'-nucleotidase: ACN9ML_03085; 5'/3'-nucleotidase: surE.
Xanthine => Xanthosine 5'-phosphate. Xanthosine 5'-phosphate + Diphosphate <=> Xanthine + 5-Phospho-alpha-D-ribose 1-diphosphate (R02142, EC 2.4.2.8). Catalysed by hypoxanthine phosphoribosyltransferase: hpt.
Xanthosine 5'-phosphate => Xanthosine. Xanthosine 5'-phosphate + H2O <=> Xanthosine + Orthophosphate (R02719, EC 3.1.3.5). Catalysed by 5'-nucleotidase: ACN9ML_03085; 5'/3'-nucleotidase: surE.
Urea => HCO3- + Ammonia. Urea + 2 H2O <=> HCO3- + 2 Ammonia (R13420, EC 3.5.1.5). Catalysed by urease subunit alpha: ureC (ACN9ML_11155); urease subunit beta: ureB (ACN9ML_11160); urease subunit gamma: ureA (ACN9ML_11165).
Guanine => GMP. GMP + Diphosphate <=> Guanine + 5-Phospho-alpha-D-ribose 1-diphosphate (R01229, EC 2.4.2.8). Catalysed by hypoxanthine phosphoribosyltransferase: hpt.
dGTP => dGMP. dGTP + H2O <=> dGMP + Diphosphate (R01855, EC 3.6.1.-). Catalysed by XTP/dITP diphosphohydrolase: rdgB (ACN9ML_25055).
dGMP <=> Deoxyguanosine. dGMP + H2O <=> Deoxyguanosine + Orthophosphate (R01968, EC 3.1.3.5). Catalysed by 5'-nucleotidase: ACN9ML_03085; 5'/3'-nucleotidase: surE.
dGMP <=> dGDP. ATP + dGMP <=> ADP + dGDP (R02090, EC 2.7.4.8). Catalysed by guanylate kinase: gmk.
N6-Succino-2-amino-2'-deoxyadenylate => dZMP. N6-Succino-2-amino-2'-deoxyadenylate <=> dZMP + Fumarate (R12851, EC 4.3.2.2). Catalysed by adenylosuccinate lyase: purB.
dZMP => dZDP. dZMP + ATP <=> dZDP + ADP (R12852, EC 2.7.4.8). Catalysed by guanylate kinase: gmk.
ITP => IMP. ITP + H2O <=> IMP + Diphosphate (R00720, EC 3.6.1.66). Catalysed by XTP/dITP diphosphohydrolase: rdgB.
XTP => Xanthosine 5'-phosphate. XTP + H2O <=> Xanthosine 5'-phosphate + Diphosphate (R02720, EC 3.6.1.66). Catalysed by XTP/dITP diphosphohydrolase: rdgB.
dITP => 2'-Deoxyinosine 5'-phosphate. dITP + H2O <=> 2'-Deoxyinosine 5'-phosphate + Diphosphate (R03531, EC 3.6.1.66). Catalysed by XTP/dITP diphosphohydrolase: rdgB.
3'-AMP => Adenosine. 3'-AMP + H2O <=> Adenosine + Orthophosphate (R01562, EC 3.1.3.6). Catalysed by 5'/3'-nucleotidase: surE.
Guanosine 3'-phosphate => Guanosine. Guanosine 3'-phosphate + H2O <=> Guanosine + Orthophosphate (R02148, EC 3.1.3.6). Catalysed by 5'/3'-nucleotidase: surE.
Sulfate => Adenylyl sulfate. ATP + Sulfate <=> Diphosphate + Adenylyl sulfate (R00529, EC 2.7.7.4). Catalysed by sulfate adenylyltransferase subunit 1: ACN9ML_15420; sulfate adenylyltransferase subunit 2: cysD (ACN9ML_15415).
Adenylyl sulfate => 3'-Phosphoadenylyl sulfate. ATP + Adenylyl sulfate <=> ADP + 3'-Phosphoadenylyl sulfate (R00509, EC 2.7.1.25). Catalysed by adenylylsulfate kinase: cysC (ACN9ML_13735).

## Modules complete in this genome
De novo purine biosynthesis, PRPP + glutamine => IMP (M00048)
Adenine ribonucleotide biosynthesis, IMP => ADP,ATP (M00049)
